Valine, leucine and isoleucine biosynthesis - Candidatus Nitrosotenuis sp. DW1
KEGG pathway niu00290
Organism: Candidatus Nitrosotenuis sp. DW1 (Prokaryotes > Archaea > Nitrososphaerota > Nitrosotenuis)
Projected from a reference pathway through KEGG orthologs, so not all of it need apply to this organism.
Class: Metabolism > Amino acid metabolism

## Valine/isoleucine biosynthesis, pyruvate => valine / 2-oxobutanoate => isoleucine (module M00019, complete in this genome)
1) Pyruvate => (S)-2-Acetolactate. (S)-2-Acetolactate + CO2 <=> 2 Pyruvate (R00226, EC 2.2.1.6). Catalysed by acetolactate synthase I/II/III large subunit: ilvB (DSQ19_06240); acetolactate synthase I/III small subunit: DSQ19_06235.
2) (S)-2-Acetolactate <=> 3-Hydroxy-3-methyl-2-oxobutanoic acid (R05071, EC 1.1.1.86). Catalysed by ketol-acid reductoisomerase: DSQ19_05750.
3) 3-Hydroxy-3-methyl-2-oxobutanoic acid <=> (R)-2,3-Dihydroxy-3-methylbutanoate. (R)-2,3-Dihydroxy-3-methylbutanoate + NADP+ <=> 3-Hydroxy-3-methyl-2-oxobutanoic acid + NADPH + H+ (R04440, EC 1.1.1.86). Catalysed by ketol-acid reductoisomerase: DSQ19_05750.
Alternative to steps 2-3: (S)-2-Acetolactate => (R)-2,3-Dihydroxy-3-methylbutanoate. (R)-2,3-Dihydroxy-3-methylbutanoate + NADP+ <=> (S)-2-Acetolactate + NADPH + H+ (R04439, EC 1.1.1.86). Catalysed by ketol-acid reductoisomerase: DSQ19_05750.
4) (R)-2,3-Dihydroxy-3-methylbutanoate => 3-Methyl-2-oxobutanoic acid. (R)-2,3-Dihydroxy-3-methylbutanoate <=> 3-Methyl-2-oxobutanoic acid + H2O (R04441, EC 4.2.1.9). Catalysed by dihydroxy-acid dehydratase: ilvD (DSQ19_05355).
5) 3-Methyl-2-oxobutanoic acid => L-Valine. L-Valine + 2-Oxoglutarate <=> 3-Methyl-2-oxobutanoic acid + L-Glutamate (R01214, EC 2.6.1.42). Catalysed by branched-chain amino acid aminotransferase: DSQ19_08915, DSQ19_09390.
6) New starting compound: 2-Oxobutanoate => (S)-2-Aceto-2-hydroxybutanoate. Pyruvate + 2-Oxobutanoate <=> (S)-2-Aceto-2-hydroxybutanoate + CO2 (R08648, EC 2.2.1.6). Catalysed by acetolactate synthase I/II/III large subunit: ilvB; acetolactate synthase I/III small subunit: DSQ19_06235.
7) (S)-2-Aceto-2-hydroxybutanoate <=> (R)-3-Hydroxy-3-methyl-2-oxopentanoate (R05069, EC 1.1.1.86). Catalysed by ketol-acid reductoisomerase: DSQ19_05750.
8) (R)-3-Hydroxy-3-methyl-2-oxopentanoate <=> (R)-2,3-Dihydroxy-3-methylpentanoate. (R)-2,3-Dihydroxy-3-methylpentanoate + NADP+ <=> (R)-3-Hydroxy-3-methyl-2-oxopentanoate + NADPH + H+ (R05068, EC 1.1.1.86). Catalysed by ketol-acid reductoisomerase: DSQ19_05750.
9) (R)-2,3-Dihydroxy-3-methylpentanoate => (S)-3-Methyl-2-oxopentanoic acid. (R)-2,3-Dihydroxy-3-methylpentanoate <=> (S)-3-Methyl-2-oxopentanoic acid + H2O (R05070, EC 4.2.1.9). Catalysed by dihydroxy-acid dehydratase: ilvD.
10) (S)-3-Methyl-2-oxopentanoic acid => L-Isoleucine. L-Isoleucine + 2-Oxoglutarate <=> (S)-3-Methyl-2-oxopentanoic acid + L-Glutamate (R02199, EC 2.6.1.42). Catalysed by branched-chain amino acid aminotransferase: DSQ19_08915, DSQ19_09390.

## Leucine biosynthesis, 2-oxoisovalerate => 2-oxoisocaproate (module M00432, partly present)
1) 3-Methyl-2-oxobutanoic acid + Acetyl-CoA => alpha-Isopropylmalate. alpha-Isopropylmalate + CoA <=> Acetyl-CoA + 3-Methyl-2-oxobutanoic acid + H2O (R01213, EC 2.3.3.13). Catalysed by 2-isopropylmalate synthase: DSQ19_06230.
2) alpha-Isopropylmalate <=> (2R,3S)-3-Isopropylmalate. alpha-Isopropylmalate <=> 2-Isopropylmaleate + H2O (R03968, EC 4.2.1.33). Catalysed by 3-isopropylmalate/(R)-2-methylmalate dehydratase large subunit: DSQ19_02195, leuC (DSQ19_02205); 3-isopropylmalate/(R)-2-methylmalate dehydratase small subunit: leuD (DSQ19_02200), leuD (DSQ19_02210). Then: (2R,3S)-3-Isopropylmalate <=> 2-Isopropylmaleate + H2O (R04001, EC 4.2.1.33). Catalysed by 3-isopropylmalate/(R)-2-methylmalate dehydratase large subunit: DSQ19_02195, leuC; 3-isopropylmalate/(R)-2-methylmalate dehydratase small subunit: leuD.
3) (2R,3S)-3-Isopropylmalate => 4-Methyl-2-oxopentanoate. Reaction R04426 then R01652. No gene is listed for this step.

## Further reactions
L-Threonine => 2-Oxobutanoate. L-Threonine <=> 2-Oxobutanoate + Ammonia (R00996, EC 4.3.1.19). Catalysed by threonine dehydratase: DSQ19_05060.
(R)-2-Methylmalate => 2-Methylmaleate. (R)-2-Methylmalate <=> 2-Methylmaleate + H2O (R03896, EC 4.2.1.35). Catalysed by 3-isopropylmalate/(R)-2-methylmalate dehydratase large subunit: DSQ19_02195, leuC; 3-isopropylmalate/(R)-2-methylmalate dehydratase small subunit: leuD.
2-Methylmaleate => D-erythro-3-Methylmalate. 2-Methylmaleate + H2O <=> D-erythro-3-Methylmalate (R03898, EC 4.2.1.35). Catalysed by 3-isopropylmalate/(R)-2-methylmalate dehydratase large subunit: DSQ19_02195, leuC; 3-isopropylmalate/(R)-2-methylmalate dehydratase small subunit: leuD.
L-Leucine <=> 4-Methyl-2-oxopentanoate. L-Leucine + 2-Oxoglutarate <=> 4-Methyl-2-oxopentanoate + L-Glutamate (R01090, EC 2.6.1.42). Catalysed by branched-chain amino acid aminotransferase: DSQ19_08915, DSQ19_09390.

## Other genes on the map
DSQ19_09510: alanine aminotransferase [K28204; EC 2.6.1.-]

## Modules complete in this genome
Valine/isoleucine biosynthesis, pyruvate => valine / 2-oxobutanoate => isoleucine (M00019)
Isoleucine biosynthesis, threonine => 2-oxobutanoate => isoleucine (M00570)
